Protein lipoylation via endogenous pathway in Electrophorus electricus

Class: Protein modification. Proteins placed by automatic annotation (unreviewed entries).

Sub-pathway: protein N(6)-(lipoyl)lysine from octanoyl-[acyl-carrier-protein]
Step 1 of 2: lipoyl(octanoyl) transferase (EC 2.3.1.181). Genes: LIPT2 (A0A4W4HL25)
  octanoyl-[ACP] + L-lysyl-[protein] = N(6)-octanoyl-L-lysyl-[protein] + holo-[ACP] + H(+) [RHEA:17665]
Step 2 of 2: lipoyl synthase (EC 2.8.1.8). Genes: LIAS (A0A4W4ENM0)
  [[Fe-S] cluster scaffold protein carrying a second [4Fe-4S](2+) cluster] + N(6)-octanoyl-L-lysyl-[protein] + 2 oxidized [2Fe-2S]-[ferredoxin] + 2 S-adenosyl-L-methionine + 4 H(+) = [[Fe-S] cluster scaffold protein] + N(6)-[(R)-dihydrolipoyl]-L-lysyl-[protein] + 4 Fe(3+) + 2 hydrogen sulfide + 2 5'-deoxyadenosine + 2 L-methionine + 2 reduced [2Fe-2S]-[ferredoxin] [RHEA:16585]
